Vitamin B6 metabolism - Plasmodium adleri
KEGG pathway plag00750
Organism: Plasmodium adleri (Eukaryotes > Protists > Alveolates > Apicomplexans)
Projected from a reference pathway through KEGG orthologs, so not all of it need apply to this organism.
Class: Metabolism > Metabolism of cofactors and vitamins

[Reactions]
* D-Ribose 5-phosphate + D-Glyceraldehyde 3-phosphate + L-Glutamine => Pyridoxal phosphate. D-Ribose 5-phosphate + D-Glyceraldehyde 3-phosphate + L-Glutamine <=> Pyridoxal phosphate + L-Glutamate + 3 H2O + Orthophosphate (R10089, EC 4.3.3.6). Catalysed by pyridoxal 5'-phosphate synthase pdxS subunit: PADL01_0619200 (39740826); pyridoxal 5'-phosphate synthase pdxT subunit: PADL01_1114300 (39742389).
* Pyridoxal => Pyridoxal phosphate. ATP + Pyridoxal <=> ADP + Pyridoxal phosphate (R00174, EC 2.7.1.35). Catalysed by pyridoxine kinase: PADL01_0614300 (39740777).
* Pyridoxine => Pyridoxine phosphate. ATP + Pyridoxine <=> ADP + Pyridoxine phosphate (R01909, EC 2.7.1.35). Catalysed by pyridoxine kinase: PADL01_0614300.
* Pyridoxamine => Pyridoxamine phosphate. ATP + Pyridoxamine <=> ADP + Pyridoxamine phosphate (R02493, EC 2.7.1.35). Catalysed by pyridoxine kinase: PADL01_0614300.

[Modules complete in this genome]
* Pyridoxal phosphate biosynthesis, R5P + glyceraldehyde-3P + glutamine => pyridoxal-P (M00916)
